# Cell cycle organisation > cell cycle control > cyclin-dependent regulation

Organism: Anthoceros agrestis
Source: MapMan bin assignment (PLAZA 5.0)

Cell cycle organisation > cell cycle control > cyclin-dependent regulation > cyclin activities (12):
- AagrBONN_evm.TU.Sc2ySwM_117.533
- AagrBONN_evm.TU.Sc2ySwM_228.70
- AagrBONN_evm.TU.Sc2ySwM_344.2279
- AagrBONN_evm.TU.Sc2ySwM_344.2864
- AagrBONN_evm.TU.Sc2ySwM_344.3972
- AagrBONN_evm.TU.Sc2ySwM_344.4088
- AagrBONN_evm.TU.Sc2ySwM_344.4413
- AagrBONN_evm.TU.Sc2ySwM_344.774
- AagrBONN_evm.TU.Sc2ySwM_362.2895
- AagrBONN_evm.TU.Sc2ySwM_368.220
- AagrBONN_evm.TU.Sc2ySwM_369.628
- AagrBONN_evm.TU.Sc2ySwM_369.631

Cell cycle organisation > cell cycle control > cyclin-dependent regulation > cyclin-dependent protein kinase complex (10):
AagrBONN_evm.TU.Sc2ySwM_117.3496, AagrBONN_evm.TU.Sc2ySwM_117.701, AagrBONN_evm.TU.Sc2ySwM_228.1440, AagrBONN_evm.TU.Sc2ySwM_228.1705, AagrBONN_evm.TU.Sc2ySwM_344.1893, AagrBONN_evm.TU.Sc2ySwM_344.250, AagrBONN_evm.TU.Sc2ySwM_344.4329, AagrBONN_evm.TU.Sc2ySwM_344.4850, AagrBONN_evm.TU.Sc2ySwM_368.1119, AagrBONN_evm.TU.Sc2ySwM_368.1188

Cell cycle organisation > cell cycle control > cyclin-dependent regulation > cyclin-dependent protein kinase inhibitor activities (3):
- AagrBONN_evm.TU.Sc2ySwM_117.1267
- AagrBONN_evm.TU.Sc2ySwM_228.1084
- AagrBONN_evm.TU.Sc2ySwM_228.2623

Identifier: 13.1.1
Parent bin: Cell cycle organisation > cell cycle control
Child terms with annotated genes: Cell cycle organisation > cell cycle control > cyclin-dependent regulation > cyclin activities (12); Cell cycle organisation > cell cycle control > cyclin-dependent regulation > cyclin-dependent protein kinase complex (10); Cell cycle organisation > cell cycle control > cyclin-dependent regulation > cyclin-dependent protein kinase inhibitor activities (3)
